Organism: Pollutimonas harenae. Proteins placed by automatic annotation (unreviewed entries).

Sub-pathway: (S)-tetrahydrodipicolinate from L-aspartate
Step 1 of 4: aspartate kinase (EC 2.7.2.4). Genes: H0A62_12645 (A0A853H8T1)
  L-aspartate + ATP = 4-phospho-L-aspartate + ADP [RHEA:23776]
Step 2 of 4: aspartate-semialdehyde dehydrogenase (EC 1.2.1.11). Genes: asd (H0A62_09690, A0A853H3U5)
  L-aspartate 4-semialdehyde + phosphate + NADP(+) = 4-phospho-L-aspartate + NADPH + H(+) [RHEA:24284]
Step 3 of 4: 4-hydroxy-tetrahydrodipicolinate synthase (EC 4.3.3.7). Genes: dapA (H0A62_12490, A0A853H7E4)
  L-aspartate 4-semialdehyde + pyruvate = (2S,4S)-4-hydroxy-2,3,4,5-tetrahydrodipicolinate + H2O + H(+) [RHEA:34171]
Step 4 of 4: 4-hydroxy-tetrahydrodipicolinate reductase (EC 1.17.1.8). Genes: dapB (H0A62_07265, A0A853H0X8)
  (S)-2,3,4,5-tetrahydrodipicolinate + NADP(+) + H2O = (2S,4S)-4-hydroxy-2,3,4,5-tetrahydrodipicolinate + NADPH + H(+) [RHEA:35331]
  (S)-2,3,4,5-tetrahydrodipicolinate + NAD(+) + H2O = (2S,4S)-4-hydroxy-2,3,4,5-tetrahydrodipicolinate + NADH + H(+) [RHEA:35323]

Sub-pathway: DL-2,6-diaminopimelate from (S)-tetrahydrodipicolinate
Step 1 of 1: diaminopimelate dehydrogenase (EC 1.4.1.16). Genes: H0A62_15350 (A0A853GXW5)
  meso-2,6-diaminopimelate + NADP(+) + H2O = (S)-2-amino-6-oxoheptanedioate + NH4(+) + NADPH + H(+) [RHEA:13561]

Sub-pathway: LL-2,6-diaminopimelate from (S)-tetrahydrodipicolinate (succinylase route)
Step 1 of 3: 2,3,4,5-tetrahydropyridine-2,6-dicarboxylate N-succinyltransferase (EC 2.3.1.117). Genes: dapD (H0A62_13730, A0A853GWY8)
  (S)-2,3,4,5-tetrahydrodipicolinate + succinyl-CoA + H2O = (S)-2-succinylamino-6-oxoheptanedioate + CoA [RHEA:17325]
Step 3 of 3: succinyl-diaminopimelate desuccinylase (EC 3.5.1.18). Genes: dapE (H0A62_13735, A0A853GU22)
  N-succinyl-(2S,6S)-2,6-diaminopimelate + H2O = (2S,6S)-2,6-diaminopimelate + succinate [RHEA:22608]

Sub-pathway: DL-2,6-diaminopimelate from LL-2,6-diaminopimelate
Step 1 of 1: diaminopimelate epimerase (EC 5.1.1.7). Genes: dapF (H0A62_01385, A0A853H0Z9)
  (2S,6S)-2,6-diaminopimelate = meso-2,6-diaminopimelate [RHEA:15393]

Sub-pathway: L-lysine from DL-2,6-diaminopimelate
Step 1 of 1: diaminopimelate decarboxylase (EC 4.1.1.20). Genes: lysA (H0A62_03595, A0A853GZ39)
  meso-2,6-diaminopimelate + H(+) = L-lysine + CO2 [RHEA:15101]

Pathway: L-lysine biosynthesis via DAP pathway (amino-acid biosynthesis) in Pollutimonas harenae.
